A KEGG organism pathway
Organism: Anaeromyxobacter oryzae (Prokaryotes > Bacteria > Myxococcota > Anaeromyxobacter)
Genes are placed on KEGG's reference pathway by orthology. The organism may not use every step.

## Reaction sequence 1
1) Pyruvate + Thiamin diphosphate => 2-(alpha-Hydroxyethyl)thiamine diphosphate. Pyruvate + Thiamin diphosphate <=> 2-(alpha-Hydroxyethyl)thiamine diphosphate + CO2 (R00014, EC 1.2.4.1). Catalysed by pyruvate dehydrogenase E1 component subunit alpha: bkdA1 (AMOR_56770), pdhA_2 (AMOR_12560); pyruvate dehydrogenase E1 component subunit beta: bkdA2 (AMOR_56760), AMOR_12550, pdhB_2 (AMOR_49590); pyruvate dehydrogenase E1 component: pdhA_1 (AMOR_01430).
2) 2-(alpha-Hydroxyethyl)thiamine diphosphate + Enzyme N6-(lipoyl)lysine <=> [Dihydrolipoyllysine-residue acetyltransferase] S-acetyldihydrolipoyllysine + Thiamin diphosphate (R03270, EC 1.2.4.1). Catalysed by pyruvate dehydrogenase E1 component subunit alpha: bkdA1, pdhA_2; pyruvate dehydrogenase E1 component subunit beta: bkdA2, AMOR_12550, pdhB_2; pyruvate dehydrogenase E1 component: pdhA_1.
3) [Dihydrolipoyllysine-residue acetyltransferase] S-acetyldihydrolipoyllysine <=> Acetyl-CoA + Enzyme N6-(dihydrolipoyl)lysine. Acetyl-CoA + Enzyme N6-(dihydrolipoyl)lysine <=> CoA + [Dihydrolipoyllysine-residue acetyltransferase] S-acetyldihydrolipoyllysine (R02569, EC 2.3.1.12). Catalysed by pyruvate dehydrogenase E2 component (dihydrolipoyllysine-residue acetyltransferase): pdhB_1 (AMOR_01440).
- Alternative to steps 1-3: Pyruvate => Acetyl-CoA. Pyruvate + CoA + NAD+ <=> Acetyl-CoA + CO2 + NADH + H+ (R00209, EC 1.2.1.104). Catalysed by pyruvate dehydrogenase E1 component subunit alpha: bkdA1, pdhA_2; pyruvate dehydrogenase E1 component subunit beta: bkdA2, AMOR_12550, pdhB_2; pyruvate dehydrogenase E1 component: pdhA_1; dihydrolipoyl dehydrogenase: AMOR_56680; pyruvate dehydrogenase E2 component (dihydrolipoyllysine-residue acetyltransferase): pdhB_1. Alternatively: 2 Reduced ferredoxin + Acetyl-CoA + CO2 + 2 H+ <=> 2 Oxidized ferredoxin + Pyruvate + CoA (R01196, EC 1.2.7.1, 1.2.7.11). Catalysed by pyruvate ferredoxin oxidoreductase alpha subunit: AMOR_19390; pyruvate ferredoxin oxidoreductase beta subunit: AMOR_19380, AMOR_34180; 2-oxoglutarate/2-oxoacid ferredoxin oxidoreductase subunit alpha: AMOR_57880, korA (AMOR_57910), AMOR_43410; 2-oxoglutarate/2-oxoacid ferredoxin oxidoreductase subunit beta: AMOR_57870, AMOR_57900, AMOR_43420; 2-oxoisovalerate/pyruvate ferredoxin oxidoreductase gamma subunit: AMOR_34150; pyruvate-ferredoxin/flavodoxin oxidoreductase: AMOR_27740. Alternatively: Pyruvate + CoA + Oxidized flavodoxin <=> Acetyl-CoA + CO2 + Reduced flavodoxin (R10866, EC 1.2.8.1). Catalysed by pyruvate-ferredoxin/flavodoxin oxidoreductase: AMOR_27740.
4) Enzyme N6-(dihydrolipoyl)lysine <=> Enzyme N6-(lipoyl)lysine. Enzyme N6-(dihydrolipoyl)lysine + NAD+ <=> Enzyme N6-(lipoyl)lysine + NADH + H+ (R07618, EC 1.8.1.4). Catalysed by dihydrolipoyl dehydrogenase: AMOR_56680.

## Reaction sequence 2
1) Acetyl-CoA <=> Acetyl phosphate. Acetyl-CoA + Orthophosphate <=> CoA + Acetyl phosphate (R00230, EC 2.3.1.8). Catalysed by phosphate acetyltransferase: pta (AMOR_02490).
2) Acetyl phosphate <=> Acetate. ATP + Acetate <=> ADP + Acetyl phosphate (R00315, EC 2.7.2.1). Catalysed by acetate kinase: ackA_1 (AMOR_02500), ackA_2 (AMOR_19660).

## Reaction sequence 3
1) Phosphoenolpyruvate + CO2 => Oxaloacetate. Orthophosphate + Oxaloacetate <=> H2O + Phosphoenolpyruvate + CO2 (R00345, EC 4.1.1.31). Catalysed by phosphoenolpyruvate carboxylase: ppc (AMOR_44150).
2) Oxaloacetate <=> (S)-Malate. (S)-Malate + NAD+ <=> Oxaloacetate + NADH + H+ (R00342, EC 1.1.1.37). Catalysed by malate dehydrogenase: mdh_1 (AMOR_03630), mdh_2 (AMOR_54800).

## Reaction sequence 4
1) (S)-Malate <=> Pyruvate + CO2. (S)-Malate + NADP+ <=> Pyruvate + CO2 + NADPH + H+ (R00216, EC 1.1.1.40). Catalysed by malate dehydrogenase (oxaloacetate-decarboxylating)(NADP+): maeB (AMOR_30910).
2) Pyruvate <=> Phosphoenolpyruvate. ATP + Pyruvate + Orthophosphate <=> AMP + Phosphoenolpyruvate + Diphosphate (R00206, EC 2.7.9.1). Catalysed by pyruvate, orthophosphate dikinase: ppd (AMOR_29640), AMOR_46440.

## Further reactions
- Pyruvate <=> Phosphoenolpyruvate. ATP + Pyruvate + H2O <=> AMP + Phosphoenolpyruvate + Orthophosphate (R00199, EC 2.7.9.2). Catalysed by pyruvate, water dikinase: ppsA (AMOR_12710).
- Phosphoenolpyruvate => Pyruvate. ATP + Pyruvate <=> ADP + Phosphoenolpyruvate (R00200, EC 2.7.1.40). Catalysed by pyruvate kinase: AMOR_23630.
- Acetyl phosphate => Acetate. Acetyl phosphate + H2O <=> Acetate + Orthophosphate (R00317, EC 3.6.1.7). Catalysed by acylphosphatase: acyP (AMOR_33480).
- Acetate <=> Acetyl adenylate. ATP + Acetate <=> Diphosphate + Acetyl adenylate (R00316, EC 6.2.1.1). Catalysed by acetyl-CoA synthetase: AMOR_12510, AMOR_12570, AMOR_38540, AMOR_50450.
- Acetyl adenylate <=> Acetyl-CoA. Acetyl adenylate + CoA <=> AMP + Acetyl-CoA (R00236, EC 6.2.1.1). Catalysed by acetyl-CoA synthetase: AMOR_12510, AMOR_12570, AMOR_38540, AMOR_50450.
- Acetyl-CoA => Acetoacetyl-CoA. 2 Acetyl-CoA <=> CoA + Acetoacetyl-CoA (R00238, EC 2.3.1.9). Catalysed by acetyl-CoA C-acetyltransferase: atoB (AMOR_05910).
- Acetyl-CoA => (R)-2-Hydroxybutane-1,2,4-tricarboxylate. Acetyl-CoA + H2O + 2-Oxoglutarate <=> (R)-2-Hydroxybutane-1,2,4-tricarboxylate + CoA (R00271, EC 2.3.3.14). Catalysed by homocitrate synthase: AMOR_52870.
- Acetyl-CoA => (S)-Malate. (S)-Malate + CoA <=> Acetyl-CoA + H2O + Glyoxylate (R00472, EC 2.3.3.9). Catalysed by malate synthase: AMOR_19650.
- Pyruvate => Oxaloacetate. ATP + Pyruvate + HCO3- <=> ADP + Orthophosphate + Oxaloacetate (R00344, EC 6.4.1.1). Catalysed by pyruvate carboxylase: pyc (AMOR_43380).
- Pyruvate => Acetate. Pyruvate + Ubiquinone + H2O <=> Acetate + Ubiquinol + CO2 (R03145, EC 1.2.5.1). Catalysed by pyruvate dehydrogenase (quinone): AMOR_34780.
- Acetate <=> Acetyl-CoA. Succinyl-CoA + Acetate <=> Acetyl-CoA + Succinate (R10343, EC 2.8.3.18). Catalysed by succinyl-CoA:acetate CoA-transferase: AMOR_51960.
- Acetyl-CoA => Malonyl-CoA. ATP + Acetyl-CoA + HCO3- <=> ADP + Orthophosphate + Malonyl-CoA (R00742, EC 6.4.1.2). Catalysed by acetyl-CoA carboxylase, biotin carboxylase subunit: accC_1 (AMOR_28360), accC_2 (AMOR_33020); acetyl-CoA carboxylase carboxyl transferase subunit alpha: accA (AMOR_53620); acetyl-CoA carboxylase carboxyl transferase subunit beta: accD (AMOR_51610); acetyl-CoA carboxylase biotin carboxyl carrier protein: AMOR_33010.
- Acetyl-CoA => alpha-Isopropylmalate. alpha-Isopropylmalate + CoA <=> Acetyl-CoA + 3-Methyl-2-oxobutanoic acid + H2O (R01213, EC 2.3.3.13). Catalysed by 2-isopropylmalate synthase: leuA (AMOR_58100), AMOR_00540.
- (R)-Lactate => Pyruvate. (R)-Lactate + Acceptor <=> Pyruvate + Reduced acceptor (R00297, EC 1.1.99.6). Catalysed by D-lactate dehydrogenase: AMOR_00360.
- Phosphoenolpyruvate => Pyruvate. Nucleoside triphosphate + Pyruvate <=> NDP + Phosphoenolpyruvate (R02320, EC 2.7.1.40). Catalysed by pyruvate kinase: AMOR_23630.
- Oxaloacetate <=> Phosphoenolpyruvate. GTP + Oxaloacetate <=> GDP + Phosphoenolpyruvate + CO2 (R00431, EC 4.1.1.32). Catalysed by phosphoenolpyruvate carboxykinase (GTP): pckG (AMOR_15840).
- Oxaloacetate <=> Phosphoenolpyruvate. ITP + Oxaloacetate <=> IDP + Phosphoenolpyruvate + CO2 (R00726, EC 4.1.1.32). Catalysed by phosphoenolpyruvate carboxykinase (GTP): pckG.
- (S)-Malate <=> Fumarate. (S)-Malate <=> Fumarate + H2O (R01082, EC 4.2.1.2). Catalysed by fumarate hydratase, class I: fumB (AMOR_00500).
- (S)-Lactate <=> (R)-Lactate (R01450, EC 5.1.2.1). Catalysed by lactate racemase: AMOR_45190, AMOR_31000.
- Ethanol <=> Acetaldehyde. Ethanol + NADP+ <=> Acetaldehyde + NADPH + H+ (R00746, EC 1.1.1.2). Catalysed by alcohol dehydrogenase (NADP+): AMOR_02320, mtd (AMOR_40530).
- Ethanol <=> Acetaldehyde. Ethanol + NAD+ <=> Acetaldehyde + NADH + H+ (R00754, EC 1.1.1.1). Catalysed by alcohol dehydrogenase: AMOR_47090; alcohol dehydrogenase, propanol-preferring: AMOR_03230, AMOR_21680; alcohol dehydrogenase: dhaT (AMOR_45740).
- (R)-S-Lactoylglutathione => (R)-Lactate. (R)-S-Lactoylglutathione + H2O <=> Glutathione + (R)-Lactate (R01736, EC 3.1.2.6). Catalysed by hydroxyacylglutathione hydrolase: gloB (AMOR_58170), ycbL (AMOR_11910).
- (R)-S-Lactoylglutathione <=> Methylglyoxal. (R)-S-Lactoylglutathione <=> Glutathione + Methylglyoxal (R02530, EC 4.4.1.5). Catalysed by lactoylglutathione lyase: gloA (AMOR_43700).

## Compounds on the reference map, across all species
Pyruvate; Acetyl-CoA; Acetate; Oxaloacetate; Succinate; Formate; Thiamin diphosphate; Phosphoenolpyruvate; Malonyl-CoA; Acetaldehyde; Fumarate; (S)-Malate; (S)-Lactate; Acetyl phosphate; (R)-Lactate; Acetoacetyl-CoA; (S)-Lactaldehyde; Ethanol; Methylglyoxal; (R)-Lactaldehyde; (R)-2-Hydroxybutane-1,2,4-tricarboxylate; (R)-2-Ethylmalate; alpha-Isopropylmalate; Acetylenedicarboxylate; (R)-S-Lactoylglutathione; 2-Hydroxyethylenedicarboxylate; 2-(alpha-Hydroxyethyl)thiamine diphosphate; Acetyl adenylate; 2-Propylmalate; Enzyme N6-(lipoyl)lysine; Enzyme N6-(dihydrolipoyl)lysine; [Dihydrolipoyllysine-residue acetyltransferase] S-acetyldihydrolipoyllysine

This pathway is Pyruvate metabolism - Anaeromyxobacter oryzae.
KEGG pathway aory00620
Class: Metabolism > Carbohydrate metabolism

## Modules complete in this genome
- Phosphate acetyltransferase-acetate kinase pathway, acetyl-CoA => acetate (M00579)
- CAM (Crassulacean acid metabolism), dark (M00168)
- Pyruvate oxidation, pyruvate => acetyl-CoA (M00307)
- CAM (Crassulacean acid metabolism), light (M00169)

## Related pathways
- Glycolysis / Gluconeogenesis; Citrate cycle (TCA cycle); Fatty acid biosynthesis; Alanine, aspartate and glutamate metabolism; Glycine, serine and threonine metabolism; Valine, leucine and isoleucine biosynthesis; Lysine biosynthesis; Glyoxylate and dicarboxylate metabolism; Propanoate metabolism; Butanoate metabolism; Nicotinate and nicotinamide metabolism
